A KEGG organism pathway
Organism: Brucella melitensis bv. 1 16M (Prokaryotes > Bacteria > Alphaproteobacteria > Brucella)
Genes are placed on KEGG's reference pathway by orthology. The organism may not use every step.

## Reaction sequence 1
1. 5-Phospho-alpha-D-ribose 1-diphosphate + L-Glutamine => 5-Phosphoribosylamine. 5-Phosphoribosylamine + Diphosphate + L-Glutamate <=> L-Glutamine + 5-Phospho-alpha-D-ribose 1-diphosphate + H2O (R01072, EC 2.4.2.14). Catalysed by amidophosphoribosyltransferase: BMEI1488.
2. 5-Phosphoribosylamine => 5'-Phosphoribosylglycinamide. ATP + 5-Phosphoribosylamine + Glycine <=> ADP + Orthophosphate + 5'-Phosphoribosylglycinamide (R04144, EC 6.3.4.13). Catalysed by phosphoribosylamine---glycine ligase: BMEI1519.
3. 5'-Phosphoribosylglycinamide => 5'-Phosphoribosyl-N-formylglycinamide. 10-Formyltetrahydrofolate + 5'-Phosphoribosylglycinamide <=> Tetrahydrofolate + 5'-Phosphoribosyl-N-formylglycinamide (R04325, EC 2.1.2.2). Catalysed by phosphoribosylglycinamide formyltransferase 1: BMEI1241.
4. 5'-Phosphoribosyl-N-formylglycinamide => 2-(Formamido)-N1-(5'-phosphoribosyl)acetamidine. ATP + 5'-Phosphoribosyl-N-formylglycinamide + L-Glutamine + H2O <=> ADP + Orthophosphate + 2-(Formamido)-N1-(5'-phosphoribosyl)acetamidine + L-Glutamate (R04463, EC 6.3.5.3). Catalysed by phosphoribosylformylglycinamidine synthase subunit PurS: BMEI1123; phosphoribosylformylglycinamidine synthase subunit PurQ / glutaminase: BMEI1124; phosphoribosylformylglycinamidine synthase subunit PurL: BMEI1127.
5. 2-(Formamido)-N1-(5'-phosphoribosyl)acetamidine => Aminoimidazole ribotide. ATP + 2-(Formamido)-N1-(5'-phosphoribosyl)acetamidine <=> ADP + Orthophosphate + Aminoimidazole ribotide (R04208, EC 6.3.3.1). Catalysed by phosphoribosylformylglycinamidine cyclo-ligase: BMEI1240.
6. Aminoimidazole ribotide => 5-Carboxyamino-1-(5-phospho-D-ribosyl)imidazole. ATP + Aminoimidazole ribotide + HCO3- <=> ADP + Orthophosphate + 5-Carboxyamino-1-(5-phospho-D-ribosyl)imidazole (R07404, EC 6.3.4.18). Catalysed by 5-(carboxyamino)imidazole ribonucleotide synthase: BMEI0295.
7. 5-Carboxyamino-1-(5-phospho-D-ribosyl)imidazole <=> 1-(5-Phospho-D-ribosyl)-5-amino-4-imidazolecarboxylate (R07405, EC 5.4.99.18). Catalysed by 5-(carboxyamino)imidazole ribonucleotide mutase: BMEI0296.
8. 1-(5-Phospho-D-ribosyl)-5-amino-4-imidazolecarboxylate <=> 1-(5'-Phosphoribosyl)-5-amino-4-(N-succinocarboxamide)-imidazole. ATP + 1-(5-Phospho-D-ribosyl)-5-amino-4-imidazolecarboxylate + L-Aspartate <=> ADP + Orthophosphate + 1-(5'-Phosphoribosyl)-5-amino-4-(N-succinocarboxamide)-imidazole (R04591, EC 6.3.2.6). Catalysed by phosphoribosylaminoimidazole-succinocarboxamide synthase: BMEI1122.
9. 1-(5'-Phosphoribosyl)-5-amino-4-(N-succinocarboxamide)-imidazole <=> 1-(5'-Phosphoribosyl)-5-amino-4-imidazolecarboxamide. 1-(5'-Phosphoribosyl)-5-amino-4-(N-succinocarboxamide)-imidazole <=> Fumarate + 1-(5'-Phosphoribosyl)-5-amino-4-imidazolecarboxamide (R04559, EC 4.3.2.2). Catalysed by adenylosuccinate lyase: BMEI1117.
10. 1-(5'-Phosphoribosyl)-5-amino-4-imidazolecarboxamide => 1-(5'-Phosphoribosyl)-5-formamido-4-imidazolecarboxamide. 10-Formyltetrahydrofolate + 1-(5'-Phosphoribosyl)-5-amino-4-imidazolecarboxamide <=> Tetrahydrofolate + 1-(5'-Phosphoribosyl)-5-formamido-4-imidazolecarboxamide (R04560, EC 2.1.2.3). Catalysed by phosphoribosylaminoimidazolecarboxamide formyltransferase / IMP cyclohydrolase: BMEI0233.
11. 1-(5'-Phosphoribosyl)-5-formamido-4-imidazolecarboxamide <=> IMP. IMP + H2O <=> 1-(5'-Phosphoribosyl)-5-formamido-4-imidazolecarboxamide (R01127, EC 3.5.4.10). Catalysed by phosphoribosylaminoimidazolecarboxamide formyltransferase / IMP cyclohydrolase: BMEI0233.

## Reaction sequence 2 (genes listed for only part of it)
1. AMP => IMP. Reaction R00181. No gene is listed for this step.
2. IMP => Inosine. IMP + H2O <=> Inosine + Orthophosphate (R01126, EC 3.1.3.5). Catalysed by 5'/3'-nucleotidase: BMEI1081.
3. From the substrate of step 1: AMP => Adenosine. AMP + H2O <=> Adenosine + Orthophosphate (R00183, EC 3.1.3.5). Catalysed by 5'/3'-nucleotidase: BMEI1081.
4. Adenosine => Inosine. Adenosine + H2O <=> Inosine + Ammonia (R01560, EC 3.5.4.4). Catalysed by purine-nucleoside/S-methyl-5'-thioadenosine phosphorylase / adenosine deaminase: BMEI0486.
5. Inosine <=> Hypoxanthine. Inosine + Orthophosphate <=> Hypoxanthine + alpha-D-Ribose 1-phosphate (R01863, EC 2.4.2.1). Catalysed by purine-nucleoside/S-methyl-5'-thioadenosine phosphorylase / adenosine deaminase: BMEI0486.
6. Hypoxanthine => Xanthine. Hypoxanthine + NAD+ + H2O <=> Xanthine + NADH + H+ (R01768, EC 1.17.1.4). Catalysed by xanthine dehydrogenase small subunit: BMEI1576; xanthine dehydrogenase large subunit: BMEI1575.
7. Xanthine => Urate. Xanthine + NAD+ + H2O <=> Urate + NADH + H+ (R02103, EC 1.17.1.4). Catalysed by xanthine dehydrogenase small subunit: BMEI1576; xanthine dehydrogenase large subunit: BMEI1575.

## Reaction sequence 3
1. IMP => Xanthosine 5'-phosphate. IMP + NAD+ + H2O <=> Xanthosine 5'-phosphate + NADH + H+ (R01130, EC 1.1.1.205). Catalysed by IMP dehydrogenase: BMEII0896.
2. Xanthosine 5'-phosphate => GMP. ATP + Xanthosine 5'-phosphate + Ammonia <=> AMP + Diphosphate + GMP (R01230, EC 6.3.5.2). Catalysed by GMP synthase (glutamine-hydrolysing): BMEII0887. Alternatively: ATP + Xanthosine 5'-phosphate + L-Glutamine + H2O <=> AMP + Diphosphate + GMP + L-Glutamate (R01231, EC 6.3.5.2). Catalysed by GMP synthase (glutamine-hydrolysing): BMEII0887.
3. GMP <=> GDP. ATP + GMP <=> ADP + GDP (R00332, EC 2.7.4.8). Catalysed by guanylate kinase: BMEI1469.
4. GDP <=> GTP. ATP + GDP <=> ADP + GTP (R00330, EC 2.7.4.6). Catalysed by nucleoside-diphosphate kinase: BMEI1256.

## Reaction sequence 4
1. IMP => N6-(1,2-Dicarboxyethyl)-AMP. GTP + IMP + L-Aspartate <=> GDP + Orthophosphate + N6-(1,2-Dicarboxyethyl)-AMP (R01135, EC 6.3.4.4). Catalysed by adenylosuccinate synthase: BMEI0351.
2. N6-(1,2-Dicarboxyethyl)-AMP => AMP. N6-(1,2-Dicarboxyethyl)-AMP <=> Fumarate + AMP (R01083, EC 4.3.2.2). Catalysed by adenylosuccinate lyase: BMEI1117.
3. AMP <=> ADP. ATP + AMP <=> 2 ADP (R00127, EC 2.7.4.3). Catalysed by adenylate kinase: BMEI0778, BMEI1228.
4. ADP <=> ATP. ATP + NDP <=> ADP + Nucleoside triphosphate (R00331, EC 2.7.4.6). Catalysed by nucleoside-diphosphate kinase: BMEI1256.

## Reaction sequence 5
1. ADP => dADP. dADP + Thioredoxin disulfide + H2O <=> Thioredoxin + ADP (R02017, EC 1.17.4.1). Catalysed by ribonucleoside-diphosphate reductase alpha chain: BMEII0930, BMEI0943; ribonucleoside-diphosphate reductase beta chain: BMEII0929.
2. dADP <=> dATP. ATP + dADP <=> ADP + dATP (R01137, EC 2.7.4.6). Catalysed by nucleoside-diphosphate kinase: BMEI1256.
3. New starting compound: GDP => dGDP. dGDP + Thioredoxin disulfide + H2O <=> GDP + Thioredoxin (R02019, EC 1.17.4.1). Catalysed by ribonucleoside-diphosphate reductase alpha chain: BMEII0930, BMEI0943; ribonucleoside-diphosphate reductase beta chain: BMEII0929.
4. dGDP <=> dGTP. ATP + dGDP <=> ADP + dGTP (R01857, EC 2.7.4.6). Catalysed by nucleoside-diphosphate kinase: BMEI1256.
5. New starting compound: CDP => dCDP. dCDP + Thioredoxin disulfide + H2O <=> Thioredoxin + CDP (R02024, EC 1.17.4.1). Catalysed by ribonucleoside-diphosphate reductase alpha chain: BMEII0930, BMEI0943; ribonucleoside-diphosphate reductase beta chain: BMEII0929.
6. dCDP => dCTP. ATP + dCDP <=> ADP + dCTP (R02326, EC 2.7.4.6). Catalysed by nucleoside-diphosphate kinase: BMEI1256.
7. New starting compound: UDP => dUDP. dUDP + Thioredoxin disulfide + H2O <=> Thioredoxin + UDP (R02018, EC 1.17.4.1). Catalysed by ribonucleoside-diphosphate reductase alpha chain: BMEII0930, BMEI0943; ribonucleoside-diphosphate reductase beta chain: BMEII0929.
8. dUDP => dUTP. ATP + dUDP <=> ADP + dUTP (R02331, EC 2.7.4.6). Catalysed by nucleoside-diphosphate kinase: BMEI1256.

## Reaction sequence 6
1. GMP => Guanosine. GMP + H2O <=> Guanosine + Orthophosphate (R01227, EC 3.1.3.5). Catalysed by 5'/3'-nucleotidase: BMEI1081.
2. Guanosine <=> Guanine. Guanosine + Orthophosphate <=> Guanine + alpha-D-Ribose 1-phosphate (R02147, EC 2.4.2.1). Catalysed by purine-nucleoside/S-methyl-5'-thioadenosine phosphorylase / adenosine deaminase: BMEI0486.
3. Guanine => Xanthine. Guanine + H2O <=> Xanthine + Ammonia (R01676, EC 3.5.4.3). Catalysed by guanine deaminase: BMEI1571.
4. Xanthine => Urate. Reaction R02103 (BMEI1576, BMEI1575), as in step 7 of reaction sequence 2.

## Further reactions
- 5-Hydroxyisourate => 5-Hydroxy-2-oxo-4-ureido-2,5-dihydro-1H-imidazole-5-carboxylate. 5-Hydroxyisourate + H2O <=> 5-Hydroxy-2-oxo-4-ureido-2,5-dihydro-1H-imidazole-5-carboxylate (R06601, EC 3.5.2.17). Catalysed by 5-hydroxyisourate hydrolase: BMEI1429.
- (S)-Allantoin <=> Allantoate. (S)-Allantoin + H2O <=> Allantoate (R02425, EC 3.5.2.5). Catalysed by allantoinase: BMEI1577.
- D-Ribose 5-phosphate => 5-Phospho-alpha-D-ribose 1-diphosphate. ATP + D-Ribose 5-phosphate <=> AMP + 5-Phospho-alpha-D-ribose 1-diphosphate (R01049, EC 2.7.6.1). Catalysed by ribose-phosphate pyrophosphokinase: BMEI0483.
- 1-(5'-Phosphoribosyl)-5-amino-4-imidazolecarboxamide <=> 5-Amino-4-imidazolecarboxyamide. 1-(5'-Phosphoribosyl)-5-amino-4-imidazolecarboxamide + Diphosphate <=> 5-Amino-4-imidazolecarboxyamide + 5-Phospho-alpha-D-ribose 1-diphosphate (R04378, EC 2.4.2.7). Catalysed by adenine phosphoribosyltransferase: BMEI0476.
- AMP => Adenine. AMP + H2O <=> Adenine + D-Ribose 5-phosphate (R00182, EC 3.2.2.4). Catalysed by AMP nucleosidase: BMEI1318.
- Adenine => Hypoxanthine. Adenine + H2O <=> Hypoxanthine + Ammonia (R01244, EC 3.5.4.2). Catalysed by adenine deaminase: BMEII0627.
- Hypoxanthine => IMP. IMP + Diphosphate <=> Hypoxanthine + 5-Phospho-alpha-D-ribose 1-diphosphate (R01132, EC 2.4.2.8). Catalysed by hypoxanthine phosphoribosyltransferase: BMEI0082.
- dAMP <=> dADP. ATP + dAMP <=> ADP + dADP (R01547, EC 2.7.4.3). Catalysed by adenylate kinase: BMEI0778, BMEI1228.
- dAMP <=> Deoxyadenosine. dAMP + H2O <=> Deoxyadenosine + Orthophosphate (R02088, EC 3.1.3.5, 3.1.3.89). Catalysed by 5'/3'-nucleotidase: BMEI1081; 5'-nucleotidase: BMEI1283.
- AMP <=> Adenine. AMP + Diphosphate <=> Adenine + 5-Phospho-alpha-D-ribose 1-diphosphate (R00190, EC 2.4.2.7). Catalysed by adenine phosphoribosyltransferase: BMEI0476.
- Adenosine <=> Adenine. Adenosine + Orthophosphate <=> Adenine + alpha-D-Ribose 1-phosphate (R01561, EC 2.4.2.1). Catalysed by purine-nucleoside/S-methyl-5'-thioadenosine phosphorylase / adenosine deaminase: BMEI0486.
- Xanthine => Xanthosine 5'-phosphate. Xanthosine 5'-phosphate + Diphosphate <=> Xanthine + 5-Phospho-alpha-D-ribose 1-diphosphate (R02142, EC 2.4.2.22, 2.4.2.8). Catalysed by hypoxanthine phosphoribosyltransferase: BMEI0082; xanthine phosphoribosyltransferase: BMEI0940.
- Xanthosine 5'-phosphate => Xanthosine. Xanthosine 5'-phosphate + H2O <=> Xanthosine + Orthophosphate (R02719, EC 3.1.3.5). Catalysed by 5'/3'-nucleotidase: BMEI1081.
- (S)-Ureidoglycine => (S)-Ureidoglycolate. (S)-Ureidoglycine + H2O <=> (S)-Ureidoglycolate + Ammonia (R05554, EC 3.5.3.26). Catalysed by (S)-ureidoglycine aminohydrolase: BMEI1578.
- (S)-Ureidoglycolate <=> Urea + Glyoxylate. (S)-Ureidoglycolate <=> Glyoxylate + Urea (R00776, EC 4.3.2.3). Catalysed by ureidoglycolate lyase: BMEI1430.
- Urea => HCO3- + Ammonia. Urea + 2 H2O <=> HCO3- + 2 Ammonia (R13420, EC 3.5.1.5). Catalysed by urease subunit alpha: BMEI0647, BMEI1652; urease subunit beta: BMEI0648, BMEI1653; urease subunit gamma: BMEI0649, BMEI1654.
- P1,P4-Bis(5'-adenosyl)tetraphosphate => ATP. P1,P4-Bis(5'-adenosyl)tetraphosphate + H2O <=> ATP + AMP (R00184, EC 3.6.1.17). Catalysed by bis(5'-nucleosidyl)-tetraphosphatase: BMEI0941.
- ATP => AMP. ATP + H2O <=> AMP + Diphosphate (R00087, EC 3.6.1.9). Catalysed by nucleoside triphosphate diphosphatase: BMEI0920.
- Guanine => GMP. GMP + Diphosphate <=> Guanine + 5-Phospho-alpha-D-ribose 1-diphosphate (R01229, EC 2.4.2.22, 2.4.2.8). Catalysed by hypoxanthine phosphoribosyltransferase: BMEI0082; xanthine phosphoribosyltransferase: BMEI0940.
- dGTP => dGMP. dGTP + H2O <=> dGMP + Diphosphate (R01855, EC 3.6.1.-). Catalysed by XTP/dITP diphosphohydrolase: BMEI1772.
- dGMP <=> Deoxyguanosine. dGMP + H2O <=> Deoxyguanosine + Orthophosphate (R01968, EC 3.1.3.5, 3.1.3.89). Catalysed by 5'/3'-nucleotidase: BMEI1081; 5'-nucleotidase: BMEI1283.
- dGMP <=> dGDP. ATP + dGMP <=> ADP + dGDP (R02090, EC 2.7.4.8). Catalysed by guanylate kinase: BMEI1469.
- N6-Succino-2-amino-2'-deoxyadenylate => dZMP. N6-Succino-2-amino-2'-deoxyadenylate <=> dZMP + Fumarate (R12851, EC 4.3.2.2). Catalysed by adenylosuccinate lyase: BMEI1117.
- dZMP => dZDP. dZMP + ATP <=> dZDP + ADP (R12852, EC 2.7.4.8). Catalysed by guanylate kinase: BMEI1469.
- dZDP => dZTP. dZDP + ATP <=> dZTP + ADP (R12853, EC 2.7.4.6). Catalysed by nucleoside-diphosphate kinase: BMEI1256.
- dGTP => Deoxyguanosine. dGTP + H2O <=> Deoxyguanosine + Triphosphate (R01856, EC 3.1.5.1). Catalysed by dGTPase: BMEI1090.
- GTP => GMP. GTP + H2O <=> GMP + Diphosphate (R00426, EC 3.6.1.9). Catalysed by nucleoside triphosphate diphosphatase: BMEI0920.
- GTP => Guanosine 3'-diphosphate 5'-triphosphate. ATP + GTP <=> AMP + Guanosine 3'-diphosphate 5'-triphosphate (R00429, EC 2.7.6.5). Catalysed by GTP diphosphokinase / guanosine-3',5'-bis(diphosphate) 3'-diphosphatase: BMEI1296.
- Guanosine 3'-diphosphate 5'-triphosphate <=> Guanosine 3',5'-bis(diphosphate). Guanosine 3'-diphosphate 5'-triphosphate + H2O <=> Guanosine 3',5'-bis(diphosphate) + Orthophosphate (R03409, EC 3.6.1.11, 3.6.1.40). Catalysed by exopolyphosphatase / guanosine-5'-triphosphate,3'-diphosphate pyrophosphatase: BMEI1204, BMEII0598.
- Guanosine 3',5'-bis(diphosphate) <=> GDP. Guanosine 3',5'-bis(diphosphate) + H2O <=> GDP + Diphosphate (R00336, EC 3.1.7.2). Catalysed by GTP diphosphokinase / guanosine-3',5'-bis(diphosphate) 3'-diphosphatase: BMEI1296.
- GTP => P1,P4-Bis(5'-guanosyl) tetraphosphate. P1,P4-Bis(5'-guanosyl) tetraphosphate + H2O <=> GTP + GMP (R01232, EC 3.6.1.17). Catalysed by bis(5'-nucleosidyl)-tetraphosphatase: BMEI0941.
- IDP <=> ITP. ATP + IDP <=> ADP + ITP (R00722, EC 2.7.4.6). Catalysed by nucleoside-diphosphate kinase: BMEI1256.
- ITP => IMP. ITP + H2O <=> IMP + Diphosphate (R00720, EC 3.6.1.66). Catalysed by XTP/dITP diphosphohydrolase: BMEI1772; nucleoside triphosphate diphosphatase: BMEI0920.
- alpha-D-Ribose 1-phosphate <=> D-Ribose 5-phosphate (R01057, EC 5.4.2.2). Catalysed by phosphoglucomutase: BMEI1886.
- P1,P4-Bis(5'-xanthosyl) tetraphosphate => XTP. P1,P4-Bis(5'-xanthosyl) tetraphosphate + H2O <=> XTP + Xanthosine 5'-phosphate (R02805, EC 3.6.1.17). Catalysed by bis(5'-nucleosidyl)-tetraphosphatase: BMEI0941.
- XTP => Xanthosine 5'-phosphate. XTP + H2O <=> Xanthosine 5'-phosphate + Diphosphate (R02720, EC 3.6.1.66). Catalysed by XTP/dITP diphosphohydrolase: BMEI1772.
- dIDP <=> dITP. ATP + dIDP <=> ADP + dITP (R03530, EC 2.7.4.6). Catalysed by nucleoside-diphosphate kinase: BMEI1256.
- dITP => 2'-Deoxyinosine 5'-phosphate. dITP + H2O <=> 2'-Deoxyinosine 5'-phosphate + Diphosphate (R03531, EC 3.6.1.66). Catalysed by XTP/dITP diphosphohydrolase: BMEI1772.
- 2',3'-Cyclic AMP => 3'-AMP. 2',3'-Cyclic AMP + H2O <=> 3'-AMP (R03537, EC 3.1.4.16). Catalysed by 2',3'-cyclic-nucleotide 2'-phosphodiesterase: BMEI0316.
- 3'-AMP => Adenosine. 3'-AMP + H2O <=> Adenosine + Orthophosphate (R01562, EC 3.1.3.6). Catalysed by 5'/3'-nucleotidase: BMEI1081.
- 2',3'-Cyclic GMP => Guanosine 3'-phosphate. 2',3'-Cyclic GMP + H2O <=> Guanosine 3'-phosphate (R05135, EC 3.1.4.16). Catalysed by 2',3'-cyclic-nucleotide 2'-phosphodiesterase: BMEI0316.
- Guanosine 3'-phosphate => Guanosine. Guanosine 3'-phosphate + H2O <=> Guanosine + Orthophosphate (R02148, EC 3.1.3.6). Catalysed by 5'/3'-nucleotidase: BMEI1081.
- Sulfate => Adenylyl sulfate. ATP + Sulfate <=> Diphosphate + Adenylyl sulfate (R00529, EC 2.7.7.4). Catalysed by bifunctional enzyme CysN/CysC: BMEI1754; sulfate adenylyltransferase subunit 2: BMEI1755.
- Adenylyl sulfate => 3'-Phosphoadenylyl sulfate. ATP + Adenylyl sulfate <=> ADP + 3'-Phosphoadenylyl sulfate (R00509, EC 2.7.1.25). Catalysed by bifunctional enzyme CysN/CysC: BMEI1754.

## Compounds on the reference map, across all species
ATP; ADP; CO2; Ammonia; AMP; GDP; Glycine; DNA; GTP; RNA; Glyoxylate; 3'-Phosphoadenylyl sulfate; Adenosine 3',5'-bisphosphate; Sulfate; L-Glutamine; ITP; Urea; IDP; D-Ribose 5-phosphate; 5-Phospho-alpha-D-ribose 1-diphosphate; IMP; dATP; GMP; Adenine; Carbamoyl phosphate; dADP; Oxalate; Adenosine; Adenylyl sulfate; Guanine; Hypoxanthine; dGTP; HCO3-; Inosine; ADP-ribose; Deoxyguanosine; dAMP; dGDP; dGMP; Urate; Xanthine; Guanosine; Allantoate; Deoxyadenosine; 3',5'-Cyclic AMP; (S)-Ureidoglycolate; alpha-D-Ribose 1-phosphate; Xanthosine 5'-phosphate; XTP; Oxalureate; 3',5'-Cyclic GMP; Guanosine 3',5'-bis(diphosphate); P1,P4-Bis(5'-adenosyl)tetraphosphate; P1,P4-Bis(5'-guanosyl) tetraphosphate; dIDP; dITP; 3'-AMP; Oxamate; Xanthosine; (S)-Ureidoglycine; (R)(-)-Allantoin; (S)-Allantoin; 2',3'-Cyclic AMP; N-Formiminoglycine; 5-Phosphoribosylamine; Aminoimidazole ribotide; Adenosine tetraphosphate; Inosine 5'-tetraphosphate; N6-(1,2-Dicarboxyethyl)-AMP; 5'-Phosphoribosylglycinamide; 5-Amino-4-imidazolecarboxyamide; 5'-Phosphoribosyl-N-formylglycinamide; P1,P4-Bis(5'-xanthosyl) tetraphosphate; Guanosine 3'-diphosphate 5'-triphosphate; 2-(Formamido)-N1-(5'-phosphoribosyl)acetamidine; 1-(5'-Phosphoribosyl)-5-amino-4-imidazolecarboxamide; 1-(5'-Phosphoribosyl)-5-formamido-4-imidazolecarboxamide; 1-(5-Phospho-D-ribosyl)-5-amino-4-imidazolecarboxylate; 1-(5'-Phosphoribosyl)-5-amino-4-(N-succinocarboxamide)-imidazole; 5-Aminoimidazole; Deoxyinosine; Urate-3-ribonucleoside; 5-Ureido-4-imidazole carboxylate; 5-Amino-4-imidazole carboxylate; Acetyl adenylate; Guanosine 3'-phosphate; 2',3'-Cyclic GMP; Imidazolone; 2'-Deoxyinosine 5'-phosphate; P1,P3-Bis(5'-adenosyl) triphosphate; 5'-Benzoylphosphoadenosine; 5'-Butyrylphosphoinosine; 5-Hydroxyisourate; 5-Hydroxy-2-oxo-4-ureido-2,5-dihydro-1H-imidazole-5-carboxylate; 5-Carboxyamino-1-(5-phospho-D-ribosyl)imidazole; N6-Succino-2-amino-2'-deoxyadenylate; dZMP; dZDP; dZTP; 8-Hydroxyadenine; 2,8-Dihydroxyadenine

The pathway described above: Purine metabolism - Brucella melitensis bv. 1 16M
KEGG pathway bme00230
Class: Metabolism > Nucleotide metabolism

## Modules complete in this genome
- De novo purine biosynthesis, PRPP + glutamine => IMP (M00048)
- Adenine ribonucleotide biosynthesis, IMP => ADP,ATP (M00049)
- Guanine ribonucleotide biosynthesis, IMP => GDP,GTP (M00050)
- Deoxyribonucleotide biosynthesis, ADP/GDP/CDP/UDP => dATP/dGTP/dCTP/dUTP (M00053)
- PRPP biosynthesis, ribose-5P => PRPP (M00005)
- Guanine ribonucleotide degradation, GMP => Urate (M00959)
- Adenine ribonucleotide degradation, AMP => Urate (M00958)

## Related pathways
- Pentose phosphate pathway; Arginine biosynthesis; Alanine, aspartate and glutamate metabolism; Glycine, serine and threonine metabolism; Histidine metabolism; Glyoxylate and dicarboxylate metabolism; Thiamine metabolism; Riboflavin metabolism; Folate biosynthesis
